AGORA2 Bacteroides eggerthii DSM 20697: Biotin metabolism
Organism: Bacteroides eggerthii DSM 20697
17 reactions and 6 genes.

1. 8-amino-7-oxononanoate synthase, EC 2.3.1.47
   L-alanine + proton + Pimeloyl-CoA <-> 8-Amino-7-oxononanoate + Carbon dioxide + Coenzyme A  (cytosol)
   MetaNetX MNXR733

2. adenosylmethionine-8-amino-7-oxononanoate transaminase, EC 2.6.1.62
   8-Amino-7-oxononanoate + S-Adenosyl-L-methionine <-> S-Adenosyl-4-methylthio-2-oxobutanoate + 7,8-Diaminononanoate  (cytosol)
   Genes: 483216.6.1398.peg
   MetaNetX MNXR700

3. dethiobiotin synthase, EC 6.3.3.3
   ATP + Carbon dioxide + 7,8-Diaminononanoate -> ADP + Dethiobiotin + 3 proton + hydrogenphosphate  (cytosol)
   Genes: 483216.6.peg.1394
   MetaNetX MNXR1455

4. Biotin synthase, EC 2.8.1.6
   S-Adenosyl-L-methionine + Dethiobiotin + Sulfur -> Biotin + 5-Deoxyadenosine + proton + L-methionine  (cytosol)
   Genes: 483216.6.1398.peg
   MetaNetX MNXR81823

5. 8-amino-7-oxononanoate synthase (pimeloyl-ACP), EC 2.3.1.47
   L-alanine + proton + Pimeloyl-ACP <-> 8-Amino-7-oxononanoate + acyl carrier protein + Carbon dioxide  (cytosol)
   Genes: 483216.6.peg.1397 or 483216.6.peg.2268

6. biotin-[acetyl-CoA-carboxylase] ligase, irreversible, EC 6.2.1.11, 6.3.4.9, 6.3.4.10, 6.3.4.11, 6.3.4.15
   Biotinyl-5-AMP + Diphosphate -> ATP + Biotin + proton  (cytosol)
   Genes: 483216.6.peg.1460
   MetaNetX MNXR934

7. biotin-carboxyl-carrier-protein:carbon-dioxide ligase (ADP-forming), EC 6.3.4.14
   Holocarboxylase (biotin covalent bound to Lys residue of apoC) + ATP + Bicarbonate <-> ADP + Carboxybiotin-carboxyl-carrier protein + proton + hydrogenphosphate  (cytosol)
   Genes: 483216.6.peg.1460
   MetaNetX MNXR48675

8. Malonyl-CoA methyltransferase BioC, EC 2.1.1.197
   S-Adenosyl-L-methionine + Malonyl-CoA -> S-Adenosyl-L-homocysteine + Malonyl-CoA methyl ester  (cytosol)

9. Malonyl-CoA condensation catalyzed by FabH
   proton + Malonyl-[acyl-carrier protein] + Malonyl-CoA methyl ester -> 3-ketoglutaryl-ACP methyl ester + Carbon dioxide + Coenzyme A  (cytosol)

10. 3-ketoacyl-ACP-reductase (FabG)
   3-ketoglutaryl-ACP methyl ester + proton + Nicotinamide adenine dinucleotide phosphate - reduced -> 3-hydroxyglutaryl-ACP methyl ester + Nicotinamide adenine dinucleotide phosphate  (cytosol)

11. 3-hydroxyacyl-ACP-dehydratase (FabZ)
   3-hydroxyglutaryl-ACP methyl ester -> Enoylglutaryl-ACP methyl ester + Water  (cytosol)

12. Enoyl-ACP-reductase (FabI)
   Enoylglutaryl-ACP methyl ester + proton + Nicotinamide adenine dinucleotide phosphate - reduced -> Glutaryl-ACP methyl ester + Nicotinamide adenine dinucleotide phosphate  (cytosol)

13. Glutaryl-ACP condensation catalyzed by FabB or FabF
   Glutaryl-ACP methyl ester + proton + Malonyl-[acyl-carrier protein] -> 3-ketopimeloyl-ACP methyl ester + acyl carrier protein + Carbon dioxide  (cytosol)

14. 3-ketoacyl-ACP-reductase (FabG)
   3-ketopimeloyl-ACP methyl ester + proton + Nicotinamide adenine dinucleotide phosphate - reduced -> 3-hydroxypimeloyl-ACP methyl ester + Nicotinamide adenine dinucleotide phosphate  (cytosol)

15. 3-hydroxyacyl-ACP-dehydratase (FabZ)
   3-hydroxypimeloyl-ACP methyl ester -> Enoylpimeloyl-ACP methyl ester + Water  (cytosol)

16. Enoyl-ACP-reductase (FabI)
   Enoylpimeloyl-ACP methyl ester + proton + Nicotinamide adenine dinucleotide phosphate - reduced -> Nicotinamide adenine dinucleotide phosphate + Pimeloyl-ACP methyl ester  (cytosol)

17. Cleavage of ester from pimeloyl-ACP methyl ester (BioH), EC 3.1.1.85
   Water + Pimeloyl-ACP methyl ester -> proton + methanol + Pimeloyl-ACP  (cytosol)
   Genes: 483216.6.1396_7.peg